Protein modification > acetylation > N-terminal acetylase (NatE)
Asparagus officinalis, MapMan bin assignment (PLAZA 5.0)

Identifier: 18.2.5
Parent bin: Protein modification > acetylation

Genes assigned to this bin (1):
- evm.TU.AsparagusV1_08.685.V1.1
